Pathway: Arginine and proline metabolism - Variovorax sp. PMC12
KEGG pathway vam00330
Organism: Variovorax sp. PMC12 (Prokaryotes > Bacteria > Betaproteobacteria > Variovorax)
Derived from the reference map by orthology, which does not show that the pathway is active here.
Class: Metabolism > Amino acid metabolism

[Proline biosynthesis, glutamate => proline (module M00015, complete in this genome)]
1. L-Glutamate => L-Glutamyl 5-phosphate. ATP + L-Glutamate <=> ADP + L-Glutamyl 5-phosphate (R00239, EC 2.7.2.11). Catalysed by glutamate 5-kinase: C4F17_24820.
2. L-Glutamyl 5-phosphate => L-Glutamate 5-semialdehyde. L-Glutamate 5-semialdehyde + Orthophosphate + NADP+ <=> L-Glutamyl 5-phosphate + NADPH + H+ (R03313, EC 1.2.1.41). Catalysed by glutamate-5-semialdehyde dehydrogenase: C4F17_16545.
3. L-Glutamate 5-semialdehyde <=> (S)-1-Pyrroline-5-carboxylate. L-Glutamate 5-semialdehyde <=> (S)-1-Pyrroline-5-carboxylate + H2O (R03314). Non-enzymatic.
4. (S)-1-Pyrroline-5-carboxylate <=> L-Proline. L-Proline + NADP+ <=> (S)-1-Pyrroline-5-carboxylate + NADPH + H+ (R01251, EC 1.5.1.2). Catalysed by pyrroline-5-carboxylate reductase: C4F17_20385.

[Proline degradation, proline => glutamate (module M00970, complete in this genome)]
1. L-Proline => (S)-1-Pyrroline-5-carboxylate. L-Proline + Quinone <=> (S)-1-Pyrroline-5-carboxylate + Hydroquinone (R01253, EC 1.5.5.2). Catalysed by RHH-type transcriptional regulator, proline utilization regulon repressor / proline dehydrogenase / delta 1-pyrroline-5-carboxylate dehydrogenase: putA (C4F17_14085).
2. (S)-1-Pyrroline-5-carboxylate <=> L-Glutamate 5-semialdehyde. L-Glutamate 5-semialdehyde <=> (S)-1-Pyrroline-5-carboxylate + H2O (R03314). Non-enzymatic.
3. L-Glutamate 5-semialdehyde => L-Glutamate. L-Glutamate 5-semialdehyde + NADP+ + H2O <=> L-Glutamate + NADPH + H+ (R13148, EC 1.2.1.88). Catalysed by RHH-type transcriptional regulator, proline utilization regulon repressor / proline dehydrogenase / delta 1-pyrroline-5-carboxylate dehydrogenase: putA.

[Polyamine biosynthesis, arginine => agmatine => putrescine => spermidine (module M00133, partly present)]
1. L-Arginine => Agmatine. L-Arginine <=> Agmatine + CO2 (R00566, EC 4.1.1.19). Catalysed by arginine decarboxylase: C4F17_05895.
2. Agmatine => Putrescine. Reaction R01157. No gene is listed for this step.
3. New starting compound: S-Adenosyl-L-methionine => S-Adenosylmethioninamine. S-Adenosyl-L-methionine + H+ <=> S-Adenosylmethioninamine + CO2 (R00178, EC 4.1.1.50). Catalysed by S-adenosylmethionine decarboxylase: speD (C4F17_19315).
4. S-Adenosylmethioninamine + Putrescine => Spermidine. S-Adenosylmethioninamine + Putrescine <=> 5'-Methylthioadenosine + Spermidine (R01920, EC 2.5.1.16). Catalysed by spermidine synthase: C4F17_19250.

[Further reactions]
* N4-Acetylaminobutanal => 4-Acetamidobutanoate. N4-Acetylaminobutanal + NAD+ + H2O <=> 4-Acetamidobutanoate + NADH + H+ (R05050, EC 1.2.1.3). Catalysed by aldehyde dehydrogenase (NAD+): C4F17_03605, C4F17_10315, C4F17_23435, C4F17_26310, C4F17_28600, C4F17_32555.
* (S)-1-Pyrroline-5-carboxylate <=> L-Proline. L-Proline + NAD+ <=> (S)-1-Pyrroline-5-carboxylate + NADH + H+ (R01248, EC 1.5.1.2). Catalysed by pyrroline-5-carboxylate reductase: C4F17_20385.
* L-Arginine => L-Ornithine. L-Arginine + H2O <=> L-Ornithine + Urea (R00551, EC 3.5.3.1). Catalysed by arginase: rocF (C4F17_21990).
* 4-Guanidinobutanamide => 4-Guanidinobutanoate. 4-Guanidinobutanamide + H2O <=> 4-Guanidinobutanoate + Ammonia (R03180, EC 3.5.1.4). Catalysed by amidase: C4F17_08070, C4F17_09295, C4F17_15165, amiE (C4F17_18320).
* 4-Aminobutyraldehyde => 4-Aminobutanoate. 4-Aminobutyraldehyde + NADP+ + H2O <=> 4-Aminobutanoate + NADPH + H+ (R01986, EC 1.2.1.3). Catalysed by aldehyde dehydrogenase (NAD+): C4F17_03605, C4F17_10315, C4F17_23435, C4F17_26310, C4F17_28600, C4F17_32555.
* 4-Aminobutyraldehyde => 4-Aminobutanoate. 4-Aminobutyraldehyde + NAD+ + H2O <=> 4-Aminobutanoate + NADH + H+ (R02549, EC 1.2.1.3). Catalysed by aldehyde dehydrogenase (NAD+): C4F17_03605, C4F17_10315, C4F17_23435, C4F17_26310, C4F17_28600, C4F17_32555.
* Creatinine <=> Creatine. Creatinine + H2O <=> Creatine (R01884, EC 3.5.2.10). Catalysed by creatinine amidohydrolase: C4F17_15540, C4F17_20020, C4F17_22265.
* Creatinine => N-Methylhydantoin. Creatinine + H2O <=> N-Methylhydantoin + Ammonia (R02922, EC 3.5.4.21). Catalysed by cytosine/creatinine deaminase: C4F17_06330, C4F17_19975, C4F17_22270.
* N-Methylhydantoin <=> N-Carbamoylsarcosine. ATP + N-Methylhydantoin + 2 H2O <=> ADP + Orthophosphate + N-Carbamoylsarcosine (R03187, EC 3.5.2.14). Catalysed by N-methylhydantoinase A: C4F17_27790; N-methylhydantoinase B: C4F17_27795.
* L-Glutamate 5-semialdehyde => L-Glutamate. L-Glutamate 5-semialdehyde + NAD+ + H2O <=> L-Glutamate + NADH + H+ (R00245, EC 1.2.1.88). Catalysed by RHH-type transcriptional regulator, proline utilization regulon repressor / proline dehydrogenase / delta 1-pyrroline-5-carboxylate dehydrogenase: putA.
* (S)-1-Pyrroline-5-carboxylate => L-Glutamate. (S)-1-Pyrroline-5-carboxylate + NAD+ + 2 H2O <=> L-Glutamate + NADH + H+ (R00707, EC 1.2.1.88). Catalysed by RHH-type transcriptional regulator, proline utilization regulon repressor / proline dehydrogenase / delta 1-pyrroline-5-carboxylate dehydrogenase: putA.
* L-Proline => Hydroxyproline. L-Proline + 2-Oxoglutarate + Oxygen <=> Hydroxyproline + Succinate + CO2 (R01252, EC 1.14.11.2). Catalysed by prolyl 4-hydroxylase: C4F17_12045, C4F17_31395.
* L-1-Pyrroline-3-hydroxy-5-carboxylate => Hydroxyproline. Hydroxyproline + NAD+ <=> L-1-Pyrroline-3-hydroxy-5-carboxylate + NADH + H+ (R03291, EC 1.5.1.2). Catalysed by pyrroline-5-carboxylate reductase: C4F17_20385.
* L-1-Pyrroline-3-hydroxy-5-carboxylate => Hydroxyproline. Hydroxyproline + NADP+ <=> L-1-Pyrroline-3-hydroxy-5-carboxylate + NADPH + H+ (R03293, EC 1.5.1.2). Catalysed by pyrroline-5-carboxylate reductase: C4F17_20385.
* L-4-Hydroxyglutamate semialdehyde => L-erythro-4-Hydroxyglutamate. L-erythro-4-Hydroxyglutamate + NADH + H+ <=> L-4-Hydroxyglutamate semialdehyde + NAD+ + H2O (R05051, EC 1.2.1.88). Catalysed by RHH-type transcriptional regulator, proline utilization regulon repressor / proline dehydrogenase / delta 1-pyrroline-5-carboxylate dehydrogenase: putA.
* L-erythro-4-Hydroxyglutamate => (4R)-4-Hydroxy-2-oxoglutarate. L-erythro-4-Hydroxyglutamate + 2-Oxoglutarate <=> (4R)-4-Hydroxy-2-oxoglutarate + L-Glutamate (R05052, EC 2.6.1.1). Catalysed by aspartate aminotransferase: C4F17_17185, C4F17_27085.
* L-erythro-4-Hydroxyglutamate => (4R)-4-Hydroxy-2-oxoglutarate. D-Aspartate + (4R)-4-Hydroxy-2-oxoglutarate <=> Oxaloacetate + L-erythro-4-Hydroxyglutamate (R05053, EC 2.6.1.21). Catalysed by D-alanine transaminase: C4F17_21540.
* L-1-Pyrroline-3-hydroxy-5-carboxylate => L-erythro-4-Hydroxyglutamate. L-1-Pyrroline-3-hydroxy-5-carboxylate + NAD+ + 2 H2O <=> L-erythro-4-Hydroxyglutamate + NADH + H+ (R04444, EC 1.2.1.88). Catalysed by RHH-type transcriptional regulator, proline utilization regulon repressor / proline dehydrogenase / delta 1-pyrroline-5-carboxylate dehydrogenase: putA.
* L-1-Pyrroline-3-hydroxy-5-carboxylate => L-erythro-4-Hydroxyglutamate. L-1-Pyrroline-3-hydroxy-5-carboxylate + NADP+ + 2 H2O <=> L-erythro-4-Hydroxyglutamate + NADPH + H+ (R04445, EC 1.2.1.88). Catalysed by RHH-type transcriptional regulator, proline utilization regulon repressor / proline dehydrogenase / delta 1-pyrroline-5-carboxylate dehydrogenase: putA.
* L-Ornithine <=> L-Proline. L-Ornithine <=> L-Proline + Ammonia (R00671, EC 4.3.1.12). Catalysed by ornithine cyclodeaminase: C4F17_22595.
* Peptide => L-Proline. Peptide + H2O <=> L-Proline + Peptide (R00135, EC 3.4.11.5). Catalysed by proline iminopeptidase: pip (C4F17_01440).

[Modules complete in this genome]
* Proline biosynthesis, glutamate => proline (M00015)
* Proline degradation, proline => glutamate (M00970)
